FMN biosynthesis in Sporothrix schenckii ATCC 58251

Class: Cofactor biosynthesis. Proteins placed by automatic annotation (unreviewed entries).

Sub-pathway: FMN from riboflavin (ATP route)
Step 1 of 1: riboflavin kinase (EC 2.7.1.26). Genes: HMPREF1624_03245 (U7PW89), HMPREF1624_02248 (U7Q1G8)
  riboflavin + ATP = FMN + ADP + H(+) [RHEA:14357]
